Organism: Miscanthus sinensis
Source: MapMan bin assignment (PLAZA 5.0)

Genes assigned to this bin (9):
Misin01G091100, Misin01G472100, Misin02G464300, Misin03G231900, Misin04G264400, Misin09G029200, Misin10G037400, Misin11G077600, Misin12G076500

MapMan bin: RNA processing > ribonuclease activities > RNA-dependent RNase P complex > component RPP25/POP6 or RPP20/POP7
Identifier: 16.6.3.6
Parent bin: RNA processing > ribonuclease activities > RNA-dependent RNase P complex
